Pentose and glucuronate interconversion in Francisella uliginis

Class: Carbohydrate metabolism. Proteins placed by automatic annotation (unreviewed entries).

Member: glucuronate isomerase (EC 5.3.1.12). Genes: F7310_04775 (A0A1L4BSA7)
  D-glucuronate = D-fructuronate [RHEA:13049]
Member: mannonate dehydratase (EC 4.2.1.8). Genes: uxuA (F7310_04790, A0A1L4BSA1)
  D-mannonate = 2-dehydro-3-deoxy-D-gluconate + H2O [RHEA:20097]
